# RNA degradation - Herbiconiux sp. L3-i23
KEGG pathway heh03018
Organism: Herbiconiux sp. L3-i23 (Prokaryotes > Bacteria > Actinomycetota > Herbiconiux)
Projected from a reference pathway through KEGG orthologs, so not all of it need apply to this organism.
Class: Genetic Information Processing > Folding, sorting and degradation

Genes:
* L3i23_19300: hypothetical protein [K08300; EC 3.1.26.12]
* eno1 (L3i23_23700): enolase 1 [K01689; EC 4.2.1.11]
* pnp (L3i23_09600): polyribonucleotide nucleotidyltransferase [K00962; EC 2.7.7.8]
* deaD (L3i23_11050): ATP-dependent RNA helicase DeaD [K05592; EC 5.6.2.7]
* L3i23_01250: ATP-dependent DNA helicase RecQ [K03654; EC 5.6.2.4]
* recQ_1 (L3i23_12260): ATP-dependent DNA helicase RecQ [K03654; EC 5.6.2.4]
* recQ_2 (L3i23_27780): ATP-dependent DNA helicase RecQ [K03654; EC 5.6.2.4]
* L3i23_07740: hypothetical protein [K03628]
* rnj (L3i23_09800): ribonuclease J [K12574; EC 3.1.-.-]
* dnaK (L3i23_29200): chaperone protein DnaK [K04043]
* groL1 (L3i23_25030): 60 kDa chaperonin 1 [K04077; EC 5.6.1.7]
* ppk (L3i23_25280): polyphosphate kinase [K00937; EC 2.7.4.1]
* L3i23_29700: CCA tRNA nucleotidyltransferase [K00970; EC 2.7.7.19]
